# Nicotinate and nicotinamide metabolism - Infirmifilum uzonense
KEGG pathway thf00760
Organism: Infirmifilum uzonense (Prokaryotes > Archaea > Thermoproteota > Infirmifilum)
Derived from the reference map by orthology, which does not show that the pathway is active here.
Class: Metabolism > Metabolism of cofactors and vitamins

[Reactions]
* Nicotinate D-ribonucleotide <=> Deamino-NAD+. ATP + Nicotinate D-ribonucleotide <=> Diphosphate + Deamino-NAD+ (R03005, EC 2.7.7.1). Catalysed by nicotinamide-nucleotide adenylyltransferase: MA03_05460, MA03_07685.
* Deamino-NAD+ => NAD+. ATP + Deamino-NAD+ + Ammonia <=> AMP + Diphosphate + NAD+ (R00189, EC 6.3.1.5). Catalysed by NAD+ synthase: MA03_04520.
* Nicotinate D-ribonucleotide <=> Nicotinate. Nicotinate D-ribonucleotide + Diphosphate + ADP + Orthophosphate <=> Nicotinate + 5-Phospho-alpha-D-ribose 1-diphosphate + ATP + H2O + H+ (R01724, EC 6.3.4.21). Catalysed by nicotinate phosphoribosyltransferase: MA03_04830.
* Nicotinate D-ribonucleotide => Nicotinate D-ribonucleoside. Nicotinate D-ribonucleotide + H2O <=> Nicotinate D-ribonucleoside + Orthophosphate (R03346, EC 3.1.3.5). Catalysed by 5'/3'-nucleotidase: MA03_04730.
* Nicotinamide D-ribonucleotide <=> NAD+. ATP + Nicotinamide D-ribonucleotide <=> Diphosphate + NAD+ (R00137, EC 2.7.7.1). Catalysed by nicotinamide-nucleotide adenylyltransferase: MA03_05460, MA03_07685.
* NAD+ => NADP+. ATP + NAD+ <=> ADP + NADP+ (R00104, EC 2.7.1.23). Catalysed by NAD+ kinase: MA03_06975.
* Nicotinamide D-ribonucleotide => Nicotinamide-beta-riboside. Nicotinamide D-ribonucleotide + H2O <=> Nicotinamide-beta-riboside + Orthophosphate (R02323, EC 3.1.3.5). Catalysed by 5'/3'-nucleotidase: MA03_04730.
